# Nucleotide excision repair - Drosophila grimshawi
KEGG pathway dgr03420
Organism: Drosophila grimshawi (Eukaryotes > Animals > Insects > Diptera)
Derived from the reference map by orthology, which does not show that the pathway is active here.
Class: Genetic Information Processing > Replication and repair

Genes:
Roc1b (6558239): RING-box protein 1B [K03868; EC 2.3.2.32]
6559441: RING-box protein 1 [K03868; EC 2.3.2.32]
6562654: RING-box protein 1 [K03868; EC 2.3.2.32]
Roc1a (6569282): RING-box protein 1A [K03868; EC 2.3.2.32]
Cul4 (6559119): cullin-4A [K10609]
pic (6563039): DNA damage-binding protein 1 [K10610]
6570833: DNA repair protein complementing XP-C cells homolog [K10838]
6563553: UV excision repair protein rhp23 [K10839]
Rad23 (6570307): UV excision repair protein RAD23 homolog
RpII215 (6569252): DNA-directed RNA polymerase II subunit RPB1 [K03006; EC 2.7.7.6]
RpII140 (6570411): DNA-directed RNA polymerase II subunit RPB2 [K03010; EC 2.7.7.6]
RpII33 (6561411): DNA-directed RNA polymerase II subunit RPB3 [K03011]
6563409: transcriptional adapter 2A isoform X1 [K03012]
Rpb5 (6559544): DNA-directed RNA polymerases I, II, and III subunit RPABC1 [K03013]
RpII18 (122322346): DNA-directed RNA polymerases I, II, and III subunit RPABC2 [K03014]
Rpb7 (6563148): DNA-directed RNA polymerase II subunit RPB7 [K03015]
Rpb8 (6558924): DNA-directed RNA polymerases I, II, and III subunit RPABC3 [K03016]
RpII15 (6567293): DNA-directed RNA polymerase II subunit RPB9 [K03017]
Rpb10 (6563276): DNA-directed RNA polymerases I, II, and III subunit RPABC5 [K03007]
Rpb12 (6559526): DNA-directed RNA polymerases I, II, and III subunit RPABC4 [K03009]
Rpb11 (6562570): DNA-directed RNA polymerase II subunit RPB11 [K03008]
Polr2M (6569986): uncharacterized protein LOC6569986 [K21987]
Cdk7 (6566064): cyclin-dependent kinase 7 [K02202; EC 2.7.11.22, 2.7.11.23]
Mat1 (6559288): CDK-activating kinase assembly factor MAT1 [K10842]
CycH (6557253): cyclin-H [K06634]
hay (6557969): general transcription and DNA repair factor IIH helicase subunit XPB [K10843; EC 5.6.2.4]
Xpd (6560968): general transcription and DNA repair factor IIH helicase subunit XPD [K10844; EC 5.6.2.3]
Tfb5 (116805248): general transcription factor IIH subunit 5 [K10845]
Tfb1 (6560780): general transcription factor IIH subunit 1 [K03141]
Ssl1 (6557406): general transcription factor IIH subunit 2 [K03142]
Tfb4 (6562877): general transcription factor IIH subunit 3 [K03143]
mrn (6557512): general transcription factor IIH subunit 4 [K03144]
mus201 (6561415): DNA excision repair protein ERCC-5 homolog [K10846]
Xpac (6566046): DNA repair protein complementing XP-A cells homolog [K10847]
RpA-70 (6563395): replication protein
RPA2 (6566893): replication protein [K10739]
RPA3 (6565853): replication protein [K10740]
mei-9 (6565601): DNA repair endonuclease XPF [K10848; EC 3.1.-.-]
Ercc1 (6569132): DNA excision repair protein ERCC-1 [K10849]
PolD1 (6557025): DNA polymerase delta catalytic subunit [K02327; EC 2.7.7.7]
PolD2 (6558369): DNA polymerase delta subunit 2 [K02328]
PolD3 (6562236): DNA polymerase delta subunit 3 [K03504]
DNApol-epsilon255 (6567304): DNA polymerase epsilon catalytic subunit 1 [K02324; EC 2.7.7.7]
DNApol-epsilon58 (6557372): DNA polymerase epsilon subunit 2 [K02325; EC 2.7.7.7]
Chrac-14 (6561414): DNA polymerase epsilon subunit 3 [K02326; EC 2.7.7.7]
PolE4 (6559562): DNA polymerase epsilon subunit 4 [K03506; EC 2.7.7.7]
PCNA2 (6566898): proliferating cell nuclear antigen 2 [K04802]
PCNA (6568728): proliferating cell nuclear antigen [K04802]
Gnf1 (6567551): replication factor [K10754]
